Oxidative phosphorylation in Corynebacterium camporealensis

Class: Energy metabolism. Proteins placed by automatic annotation (unreviewed entries).

Member: cytochrome-c oxidase (EC 7.1.1.9). Genes: ctaD (UL81_09255, A0A0F6QXV9)
  4 Fe(II)-[cytochrome c] + O2 + 8 H(+)(in) = 4 Fe(III)-[cytochrome c] + 2 H2O + 4 H(+)(out) [RHEA:11436]
